Phosphate and sulfur in Streptomyces jeddahensis G25 2015
Subsystem of EMBL GEMs Streptomyces jeddahensis G25 2015, a genome-scale metabolic model of Streptomyces jeddahensis G25 2015. It holds 8 reactions and 1 gene.
The model file names no subsystems; reactions are grouped by the subsystem or pathway that their identifiers have in BiGG, VMH, KEGG or MetaCyc, so a group may be only a fragment of its pathway.

1. FMN dependent monooxygenase  ethanesulfonate
   O2 + Ethanesulfonate + Flavin mononucleotide reduced → Acetaldehyde + FMN + H+ + H2O + Sulfite  (cytosol)
   Genes: WP_067281641.1

2. Sulfite reductase  NADPH2, EC 1.8.1.2
   4 H+ + 3 NADPH + Sulfite → 3 H2O + Hydrogen sulfide + 3 NADP+  (cytosol)

3. FmnRD dependent monooxygenase  methanesulfonate
   Methanesulfonate + O2 + Flavin mononucleotide reduced → Formaldehyde + FMN + H+ + H2O + Sulfite  (cytosol)
   Genes: WP_067281641.1

4. FMN dependent monooxygenase  butanesulfonate
   O2 + Butanesulfonate + Flavin mononucleotide reduced → Butanal + FMN + H+ + H2O + Sulfite  (cytosol)
   Genes: WP_067281641.1

5. FMN dependent monooxygenase  hexanesulfonate
   O2 + Flavin mononucleotide reduced + Hexanesulfonate → FMN + H+ + H2O + Sulfite + Hexanal  (cytosol)
   Genes: WP_067281641.1

6. FMN dependent monooxygenase  taurine
   O2 + Taurine + Flavin mononucleotide reduced → FMN + H+ + H2O + Sulfite + Aminoacetaldehyde  (cytosol)
   Genes: WP_067281641.1

7. FMN dependent monooxygenase  sulfoacetate
   O2 + Flavin mononucleotide reduced + Sulfoacetate → FMN + Glyoxylate + H+ + H2O + Sulfite  (cytosol)
   Genes: WP_067281641.1

8. FMN dependent monooxygenase  isethionate
   O2 + Flavin mononucleotide reduced + Isethionate → FMN + Glycolaldehyde + H+ + H2O + Sulfite  (cytosol)
   Genes: WP_067281641.1